A KEGG organism pathway
Organism: Eubacterium limosum (Prokaryotes > Bacteria > Clostridia > Eubacterium)
Projected from a reference pathway through KEGG orthologs, so not all of it need apply to this organism.

[Reactions]
- Acetyl-CoA <=> Acetoacetyl-CoA. 2 Acetyl-CoA <=> CoA + Acetoacetyl-CoA (R00238, EC 2.3.1.9). Catalysed by acetyl-CoA C-acetyltransferase: B2M23_01195.
- L-Glutamate => 4-Aminobutanoate. L-Glutamate <=> 4-Aminobutanoate + CO2 (R00261, EC 4.1.1.15). Catalysed by glutamate decarboxylase: B2M23_12555.
- Propan-2-ol <=> Acetone. Propan-2-ol + NAD+ <=> Acetone + NADH + H+ (R10703, EC 1.1.1.-). Catalysed by alcohol dehydrogenase: B2M23_09455.
- Pyruvate => (S)-2-Acetolactate. (S)-2-Acetolactate + CO2 <=> 2 Pyruvate (R00226, EC 2.2.1.6). Catalysed by acetolactate synthase I/II/III large subunit: B2M23_10110, B2M23_17255, B2M23_20170; acetolactate synthase I/III small subunit: B2M23_10115.
- (S)-2-Acetolactate => (R)-Acetoin. (S)-2-Acetolactate <=> (R)-Acetoin + CO2 (R02948, EC 4.1.1.5). Catalysed by acetolactate decarboxylase: B2M23_08145.
- Pyruvate => Acetyl-CoA. 2 Reduced ferredoxin + Acetyl-CoA + CO2 + 2 H+ <=> 2 Oxidized ferredoxin + Pyruvate + CoA (R01196, EC 1.2.7.1, 1.2.7.11). Catalysed by pyruvate ferredoxin oxidoreductase alpha subunit: porA (B2M23_03555), porA (B2M23_04445); pyruvate ferredoxin oxidoreductase beta subunit: B2M23_03560, B2M23_04450; pyruvate ferredoxin oxidoreductase delta subunit: B2M23_03550, B2M23_04440; pyruvate ferredoxin oxidoreductase gamma subunit: B2M23_03545, B2M23_04435; 2-oxoglutarate/2-oxoacid ferredoxin oxidoreductase subunit alpha: B2M23_09115, B2M23_11700; 2-oxoglutarate/2-oxoacid ferredoxin oxidoreductase subunit beta: B2M23_09120, B2M23_11695; pyruvate-ferredoxin/flavodoxin oxidoreductase: B2M23_14820.
- Butanoyl-CoA <=> Butanoylphosphate. Butanoyl-CoA + Orthophosphate <=> CoA + Butanoylphosphate (R01174, EC 2.3.1.19). Catalysed by phosphate butyryltransferase: B2M23_06820, B2M23_11875.
- Butanoyl-CoA => Crotonoyl-CoA. Butanoyl-CoA + FAD <=> FADH2 + Crotonoyl-CoA (R01175, EC 1.3.8.1). Catalysed by butyryl-CoA dehydrogenase: B2M23_01180, B2M23_04595, B2M23_07600.
- Crotonoyl-CoA <=> (S)-3-Hydroxybutanoyl-CoA. (S)-3-Hydroxybutanoyl-CoA <=> Crotonoyl-CoA + H2O (R03026, EC 4.2.1.150). Catalysed by short-chain-enoyl-CoA hydratase: B2M23_01190, B2M23_07590.
- (S)-3-Hydroxybutanoyl-CoA <=> Acetoacetyl-CoA. (S)-3-Hydroxybutanoyl-CoA + NADP+ <=> Acetoacetyl-CoA + NADPH + H+ (R01976, EC 1.1.1.157). Catalysed by 3-hydroxybutyryl-CoA dehydrogenase: B2M23_01185.
- Vinylacetyl-CoA <=> Crotonoyl-CoA (R03031, EC 5.3.3.3). Catalysed by 4-hydroxybutyryl-CoA dehydratase / vinylacetyl-CoA-Delta-isomerase: B2M23_04455.
- Glutaconyl-1-CoA => Crotonoyl-CoA. Glutaconyl-1-CoA <=> Crotonoyl-CoA + CO2 (R03028, EC 1.3.8.6, 7.2.4.5). Catalysed by glutaconyl-CoA/methylmalonyl-CoA decarboxylase subunit gamma: B2M23_10710.
- 4-Hydroxybutyryl-CoA <=> Crotonoyl-CoA. 4-Hydroxybutyryl-CoA <=> Crotonoyl-CoA + H2O (R10782, EC 4.2.1.120). Catalysed by 4-hydroxybutyryl-CoA dehydratase / vinylacetyl-CoA-Delta-isomerase: B2M23_04455.

[Compounds on the reference map, across all species]
Pyruvate; Acetyl-CoA; L-Glutamate; 2-Oxoglutarate; Succinate; Succinyl-CoA; Fumarate; Methanol; Butanoyl-CoA; Acetoacetate; Acetone; Succinate semialdehyde; Butanoic acid; Acetoacetyl-CoA; 4-Aminobutanoate; (S)-3-Hydroxy-3-methylglutaryl-CoA; (R)-Malate; Diacetyl; (R)-Acetoin; Crotonoyl-CoA; 4-Hydroxybutanoic acid; (R)-3-Hydroxybutanoate; (S)-3-Hydroxybutanoyl-CoA; Maleic acid; Butanal; (S)-Acetoin; Propan-2-ol; Vinylacetyl-CoA; Glutaconyl-1-CoA; Butanoylphosphate; 2-Hydroxyglutarate; (R,R)-Butane-2,3-diol; (S,S)-Butane-2,3-diol; 2-Hydroxyglutaryl-CoA; (R)-3-Hydroxybutanoyl-CoA; (R)-3-((R)-3-Hydroxybutanoyloxy)butanoate; (S)-2-Acetolactate; 1-Butanol; Poly-beta-hydroxybutyrate; 3-Butynoate; 3-Butyn-1-al; 3-Butyn-1-ol; 4-Hydroxybutyryl-CoA; Methyl acetate; meso-2,3-Butanediol; Propane; Butane

Name of this pathway: Butanoate metabolism - Eubacterium limosum
KEGG pathway elim00650
Class: Metabolism > Carbohydrate metabolism

[Related pathways]
- Glycolysis / Gluconeogenesis; Citrate cycle (TCA cycle); Alanine, aspartate and glutamate metabolism; Arginine and proline metabolism; Pyruvate metabolism; Vitamin B6 metabolism
